Menaquinone biosynthesis in Leptospira santarosai str. MOR084

Class: Quinol/quinone metabolism. Proteins placed by automatic annotation (unreviewed entries).

Sub-pathway: menaquinol from 1,4-dihydroxy-2-naphthoate
Step 2 of 2: demethylmenaquinone methyltransferase (EC 2.1.1.163). Genes: menG (LEP1GSC179_0767, A0A0E2BB31)
  a 2-demethylmenaquinol + S-adenosyl-L-methionine = a menaquinol + S-adenosyl-L-homocysteine + H(+) [RHEA:42640]

Not placed at a step:
Member: cyclic dehypoxanthinyl futalosine synthase (EC 1.21.98.1). Genes: mqnC (LEP1GSC179_4131, A0A0E2BD10)
  dehypoxanthine futalosine + S-adenosyl-L-methionine = cyclic dehypoxanthinylfutalosinate + 5'-deoxyadenosine + L-methionine + H(+) [RHEA:33083]
Member: 5,8-dihydroxy-2-naphthoate synthase (EC 4.1.99.29). Genes: mqnD (LEP1GSC179_0939, A0A0E2BKI1)
  cyclic dehypoxanthinylfutalosinate = 1,4-dihydroxy-6-naphthoate + dihydroxyacetone [RHEA:33087]
Member: chorismate dehydratase (EC 4.2.1.151). Genes: mqnA (LEP1GSC179_2136, A0A0E2BF67)
  chorismate = 3-[(1-carboxyvinyl)-oxy]benzoate + H2O [RHEA:40051]
